# Butanoate metabolism - Fervidibacillus halotolerans
KEGG pathway fhl00650
Organism: Fervidibacillus halotolerans (Prokaryotes > Bacteria > Bacilli > Fervidibacillus)
Derived from the reference map by orthology, which does not show that the pathway is active here.
Only part of this genome's gene assignments is listed here.
Class: Metabolism > Carbohydrate metabolism

[Reactions]
Acetyl-CoA <=> Acetoacetyl-CoA. 2 Acetyl-CoA <=> CoA + Acetoacetyl-CoA (R00238, EC 2.3.1.9). Catalysed by acetyl-CoA C-acetyltransferase: OE105_11630.
Propan-2-ol <=> Acetone. Propan-2-ol + NAD+ <=> Acetone + NADH + H+ (R10703, EC 1.1.1.-). Catalysed by alcohol dehydrogenase: OE105_03155.
Succinate <=> Fumarate. Quinone + Succinate <=> Hydroquinone + Fumarate (R02164, EC 1.3.5.1). Catalysed by succinate dehydrogenase flavoprotein subunit: sdhA (OE105_08265); succinate dehydrogenase iron-sulfur subunit: sdhB (OE105_08260).
Pyruvate => Acetyl-CoA. Acetyl-CoA + Formate <=> CoA + Pyruvate (R00212, EC 2.3.1.54). Catalysed by formate C-acetyltransferase: pflB (OE105_01055).
(R)-Acetoin <=> (R,R)-Butane-2,3-diol. (R,R)-Butane-2,3-diol + NAD+ <=> (R)-Acetoin + NADH + H+ (R02946, EC 1.1.1.4). Catalysed by (R,R)-butanediol dehydrogenase / meso-butanediol dehydrogenase / diacetyl reductase: OE105_10690.
Diacetyl => (R)-Acetoin. (R)-Acetoin + NAD+ <=> Diacetyl + NADH + H+ (R02855, EC 1.1.1.303). Catalysed by (R,R)-butanediol dehydrogenase / meso-butanediol dehydrogenase / diacetyl reductase: OE105_10690.
Pyruvate => Acetyl-CoA. 2 Reduced ferredoxin + Acetyl-CoA + CO2 + 2 H+ <=> 2 Oxidized ferredoxin + Pyruvate + CoA (R01196, EC 1.2.7.11). Catalysed by 2-oxoglutarate/2-oxoacid ferredoxin oxidoreductase subunit alpha: OE105_05295; 2-oxoglutarate/2-oxoacid ferredoxin oxidoreductase subunit beta: OE105_05290.
Butanal => Butanoyl-CoA. Butanal + CoA + NAD+ <=> Butanoyl-CoA + NADH + H+ (R01172, EC 1.2.1.10). Catalysed by acetaldehyde dehydrogenase / alcohol dehydrogenase: adhE (OE105_00915).
Butanoyl-CoA => Crotonoyl-CoA. Butanoyl-CoA + FAD <=> FADH2 + Crotonoyl-CoA (R01175, EC 1.3.8.1). Catalysed by butyryl-CoA dehydrogenase: OE105_11615.
Crotonoyl-CoA <=> (S)-3-Hydroxybutanoyl-CoA. (S)-3-Hydroxybutanoyl-CoA <=> Crotonoyl-CoA + H2O (R03026, EC 4.2.1.17). Catalysed by enoyl-CoA hydratase: OE105_09655.
(S)-3-Hydroxybutanoyl-CoA <=> Acetoacetyl-CoA. (S)-3-Hydroxybutanoyl-CoA + NAD+ <=> Acetoacetyl-CoA + NADH + H+ (R01975, EC 1.1.1.35). Catalysed by 3-hydroxyacyl-CoA dehydrogenase: OE105_00220; 3-hydroxyacyl-CoA dehydrogenase: OE105_10030.
(S)-3-Hydroxybutanoyl-CoA <=> Acetoacetyl-CoA. (S)-3-Hydroxybutanoyl-CoA + NADP+ <=> Acetoacetyl-CoA + NADPH + H+ (R01976, EC 1.1.1.157). Catalysed by 3-hydroxybutyryl-CoA dehydrogenase: OE105_11625.
meso-2,3-Butanediol <=> (S)-Acetoin. meso-2,3-Butanediol + NAD+ <=> (S)-Acetoin + NADH + H+ (R10504, EC 1.1.1.-). Catalysed by (R,R)-butanediol dehydrogenase / meso-butanediol dehydrogenase / diacetyl reductase: OE105_10690.
